Cofactor and Prosthetic Group Biosynthesis in Janibacter melonis CD11 4
Subsystem of EMBL GEMs Janibacter melonis CD11 4, a genome-scale metabolic model of Janibacter melonis CD11 4. It holds 107 reactions and 88 genes.
The model file names no subsystems; reactions are grouped by the subsystem or pathway that their identifiers have in BiGG, VMH, KEGG or MetaCyc, so a group may be only a fragment of its pathway.

1. 4-amino-4-deoxychorismate synthase, EC 2.6.1.85
   Chorismate + L-Glutamine => 4-amino-4-deoxychorismate + L-Glutamate  (cytosol)
   Genes: WP_083968813.1 or (WP_068271010.1 and WP_083968813.1)

2. 4-aminobenzoate synthase, EC 4.1.3.38
   4-amino-4-deoxychorismate => 4-Aminobenzoate + H+ + Pyruvate  (cytosol)
   Genes: WP_068276254.1 or WP_083968227.1 or WP_083968813.1

3. 1-deoxy-D-xylulose 5-phosphate synthase, EC 2.2.1.7
   Glyceraldehyde 3-phosphate + H+ + Pyruvate => CO2 + 1-deoxy-D-xylulose 5-phosphate  (cytosol)
   Genes: WP_068275428.1

4. 1-deoxy-D-xylulose reductoisomerase, EC 1.1.1.267
   1-deoxy-D-xylulose 5-phosphate + H+ + Nicotinamide adenine dinucleotide phosphate - reduced => 2-C-methyl-D-erythritol 4-phosphate + Nicotinamide adenine dinucleotide phosphate  (cytosol)
   Genes: WP_068274768.1

5. 2-C-methyl-D-erythritol 4-phosphate cytidylyltransferase, EC 2.7.7.60
   2-C-methyl-D-erythritol 4-phosphate + CTP + H+ => 4-(cytidine 5'-diphospho)-2-C-methyl-D-erythritol + Diphosphate  (cytosol)
   Genes: WP_068269896.1

6. 4-(cytidine 5'-diphospho)-2-C-methyl-D-erythritol kinase, EC 2.7.1.148
   4-(cytidine 5'-diphospho)-2-C-methyl-D-erythritol + ATP => 2-phospho-4-(cytidine 5'-diphospho)-2-C-methyl-D-erythritol + ADP + H+  (cytosol)
   Genes: WP_068273157.1

7. 2-C-methyl-D-erythritol 2,4-cyclodiphosphate synthase, EC 4.6.1.12
   2-phospho-4-(cytidine 5'-diphospho)-2-C-methyl-D-erythritol => 2-C-methyl-D-erythritol 2,4-cyclodiphosphate + CMP  (cytosol)
   Genes: WP_068269890.1

8. 2C-methyl-D-erythritol 2,4 cyclodiphosphate dehydratase
   2-C-methyl-D-erythritol 2,4-cyclodiphosphate + Nicotinamide adenine dinucleotide - reduced => 1-hydroxy-2-methyl-2-(E)-butenyl 4-diphosphate + H2O + Nicotinamide adenine dinucleotide  (cytosol)
   Genes: WP_068274786.1

9. 1-hydroxy-2-methyl-2-(E)-butenyl 4-diphosphate reductase (dmpp), EC 1.17.1.2
   H+ + 1-hydroxy-2-methyl-2-(E)-butenyl 4-diphosphate + Nicotinamide adenine dinucleotide - reduced => Dimethylallyl diphosphate + H2O + Nicotinamide adenine dinucleotide  (cytosol)
   Genes: rpsA or WP_068277237.1

10. Dimethylallyltranstransferase, EC 2.5.1.1
   Dimethylallyl diphosphate + Isopentenyl diphosphate => Geranyl diphosphate + Diphosphate  (cytosol)
   Genes: WP_068273951.1 or WP_083968939.1

11. Geranyltranstransferase, EC 2.5.1.10
   Geranyl diphosphate + Isopentenyl diphosphate => Farnesyl diphosphate + Diphosphate  (cytosol)
   Genes: EEW87_RS16175 or WP_068274361.1 or WP_083968939.1

12. Octaprenyl pyrophosphate synthase, EC 2.5.1.90
   Farnesyl diphosphate + 5 Isopentenyl diphosphate => All-trans-Octaprenyl diphosphate + 5 Diphosphate  (cytosol)
   Genes: WP_068277615.1

13. 1,4-dihydroxy-2-naphthoate octaprenyltransferase
   1,4-Dihydroxy-2-naphthoate + All-trans-Octaprenyl diphosphate => 2-Demethylmenaquinone 8 + CO2 + H+ + Diphosphate  (cytosol)
   Genes: WP_068276797.1

14. Isopentenyl-diphosphate D-isomerase, EC 5.3.3.2
   Isopentenyl diphosphate <=> Dimethylallyl diphosphate  (cytosol)
   Genes: WP_068273952.1

15. 1-hydroxy-2-methyl-2-(E)-butenyl 4-diphosphate reductase (ipdp), EC 1.17.1.2
   H+ + 1-hydroxy-2-methyl-2-(E)-butenyl 4-diphosphate + Nicotinamide adenine dinucleotide - reduced => H2O + Isopentenyl diphosphate + Nicotinamide adenine dinucleotide  (cytosol)
   Genes: rpsA or WP_068277237.1

16. Pyridoxine 5'-phosphate synthase
   1-deoxy-D-xylulose 5-phosphate + Nicotinamide adenine dinucleotide + O-Phospho-4-hydroxy-L-threonine => CO2 + H+ + 2 H2O + Nicotinamide adenine dinucleotide - reduced + Pyridoxine 5'-phosphate + Phosphate  (cytosol)

17. Pyridoxine 5'-phosphate oxidase, EC 1.4.3.5
   O2 + Pyridoxine 5'-phosphate => Hydrogen peroxide + Pyridoxal 5'-phosphate  (cytosol)
   Genes: WP_068270659.1

18. D-alanine transaminase
   D-Alanine + Pyridoxal 5'-phosphate => Pyridoxamine 5'-phosphate + Pyruvate  (cytosol)

19. Hypothetical enyme, EC 3.1.3.74
   H2O + Pyridoxamine 5'-phosphate => Phosphate + Pyridoxamine  (cytosol)
   Genes: WP_068270569.1

20. Pyridoxamine kinase, EC 2.7.1.35
   ATP + Pyridoxamine => ADP + H+ + Pyridoxamine 5'-phosphate  (cytosol)
   Genes: WP_068276431.1

21. Pyridoxamine 5'-phosphate oxidase, EC 1.4.3.5
   H2O + O2 + Pyridoxamine 5'-phosphate => Hydrogen peroxide + Ammonium + Pyridoxal 5'-phosphate  (cytosol)
   Genes: WP_068270659.1

22. Pyridoxal 5-phosphate phosphatase, EC 3.1.3.74
   H2O + Pyridoxal 5'-phosphate => Phosphate + Pyridoxal  (cytosol)
   Genes: WP_068270569.1 or WP_068271969.1 or WP_068274512.1 or WP_068276431.1

23. Pyridoxal kinase, EC 2.7.1.35
   ATP + Pyridoxal => ADP + H+ + Pyridoxal 5'-phosphate  (cytosol)
   Genes: WP_068276431.1

24. Pyridoxine 5-phosphate phosphatase, EC 3.1.3.74
   H2O + Pyridoxine 5'-phosphate => Phosphate + Pyridoxine  (cytosol)
   Genes: WP_068270569.1 or WP_068271969.1 or WP_068276431.1

25. Pyridoxine kinase, EC 2.7.1.35
   ATP + Pyridoxine => ADP + H+ + Pyridoxine 5'-phosphate  (cytosol)
   Genes: WP_068276431.1

26. Dihydrofolate synthase, EC 6.3.2.17
   ATP + Dihydropteroate + L-Glutamate => ADP + 7,8-Dihydrofolate + H+ + Phosphate  (cytosol)
   Genes: WP_083968602.1

27. Dihydrofolate reductase, EC 1.5.1.3
   7,8-Dihydrofolate + H+ + Nicotinamide adenine dinucleotide phosphate - reduced <=> Nicotinamide adenine dinucleotide phosphate + 5,6,7,8-Tetrahydrofolate  (cytosol)
   Genes: WP_068273910.1 or WP_068277181.1

28. Gamma-glutamylcysteine synthetase, EC 6.3.2.2
   ATP + L-Cysteine + L-Glutamate => ADP + Gamma-L-Glutamyl-L-cysteine + H+ + Phosphate  (cytosol)
   Genes: WP_068270754.1

29. Glutathione synthetase, EC 6.3.2.3
   ATP + Gamma-L-Glutamyl-L-cysteine + Glycine => ADP + Reduced glutathione + H+ + Phosphate  (cytosol)
   Genes: EEW87_RS13165

30. Glutathione oxidoreductase, EC 1.8.1.7
   Oxidized glutathione + H+ + Nicotinamide adenine dinucleotide phosphate - reduced <=> 2 Reduced glutathione + Nicotinamide adenine dinucleotide phosphate  (cytosol)
   Genes: WP_068273521.1

31. Glutamyl-tRNA synthetase, EC 6.1.1.24
   ATP + L-Glutamate + TRNA (Glu) => AMP + L-Glutamyl-tRNA(Glu) + Diphosphate  (cytosol)
   Genes: WP_068274526.1

32. Glutamyl-tRNA reductase, EC 1.2.1.70
   L-Glutamyl-tRNA(Glu) + H+ + Nicotinamide adenine dinucleotide phosphate - reduced => L-Glutamate 1-semialdehyde + Nicotinamide adenine dinucleotide phosphate + TRNA (Glu)  (cytosol)
   Genes: WP_068273122.1

33. Glutamate-1-semialdehyde aminotransferase, EC 5.4.3.8
   L-Glutamate 1-semialdehyde <=> 5-Amino-4-oxopentanoate  (cytosol)
   Genes: WP_068270548.1 or WP_068273132.1

34. Porphobilinogen synthase, EC 4.2.1.24
   2 5-Amino-4-oxopentanoate => H+ + 2 H2O + Porphobilinogen  (cytosol)
   Genes: WP_068273128.1

35. Hydroxymethylbilane synthase, EC 4.3.1.8
   H2O + 4 Porphobilinogen => Hydroxymethylbilane + 4 Ammonium  (cytosol)
   Genes: WP_068273124.1

36. Uroporphyrinogen-III synthase, EC 4.2.1.75
   Hydroxymethylbilane => H2O + Uroporphyrinogen III  (cytosol)
   Genes: WP_068273126.1 or WP_068274818.1

37. Uroporphyrinogen methyltransferase, EC 2.1.1.107
   2 S-Adenosyl-L-methionine + Uroporphyrinogen III => 2 S-Adenosyl-L-homocysteine + Dihydrosirohydrochlorin + H+  (cytosol)
   Genes: WP_068274818.1 or WP_068275929.1

38. Sirohydrochlorin dehydrogenase (NAD), EC 1.3.1.76
   Dihydrosirohydrochlorin + Nicotinamide adenine dinucleotide => H+ + Nicotinamide adenine dinucleotide - reduced + Sirohydrochlorin  (cytosol)
   Genes: WP_068275929.1

39. Sirohydrochlorin ferrochelatase, EC 4.99.1.4
   Fe2+ + Sirohydrochlorin => 3 H+ + Siroheme  (cytosol)
   Genes: WP_068275929.1

40. SHCHD3
   Dihydrosirohydrochlorin + Nicotinamide adenine dinucleotide => H+ + Nicotinamide adenine dinucleotide - reduced + Sirohydrochlorin 2  (cytosol)
   Genes: WP_068275929.1

41. Uroporphyrinogen decarboxylase (uroporphyrinogen III), EC 4.1.1.37
   4 H+ + Uroporphyrinogen III => 4 CO2 + Coproporphyrinogen III  (cytosol)
   Genes: WP_068276550.1

42. Coproporphyrinogen oxidase (O2 required), EC 1.3.3.3
   Coproporphyrinogen III + 2 H+ + O2 => 2 CO2 + 2 H2O + Protoporphyrinogen IX  (cytosol)
   Genes: WP_083968703.1

43. Protoporphyrinogen oxidase (aerobic), EC 1.3.3.4
   1.5 O2 + Protoporphyrinogen IX => 3 H2O + Protoporphyrin  (cytosol)
   Genes: WP_068275451.1 or WP_068277865.1

44. Ferrochelatase, EC 4.99.1.1
   Fe2+ + Protoporphyrin => 2 H+ + Protoheme  (cytosol)
   Genes: WP_068275384.1

45. O-Phospho-4-hydroxy-L-threonine:2-oxoglutarate aminotransferase, EC 2.6.1.52
   L-Glutamate + 2-Oxo-3-hydroxy-4-phosphobutanoate <=> 2-Oxoglutarate + O-Phospho-4-hydroxy-L-threonine  (cytosol)
   Genes: WP_068269663.1

46. 2-oxoglutarate decarboxylase, EC 4.1.1.71
   2-Oxoglutarate + H+ + Thiamine diphosphate => CO2 + Succinate semialdehyde-thiamin diphosphate anion  (cytosol)
   Genes: WP_068276829.1

47. 2-succinyl-6-hydroxy-2,4-cyclohexadiene 1-carboxylate synthase
   Isochorismate + Succinate semialdehyde-thiamin diphosphate anion => 2-Succinyl-6-hydroxy-2,4-cyclohexadiene-1-carboxylate + Pyruvate + Thiamine diphosphate  (cytosol)
   Genes: WP_068276829.1

48. O-succinylbenzoate-CoA synthase, EC 4.2.1.113
   2-Succinyl-6-hydroxy-2,4-cyclohexadiene-1-carboxylate => H2O + O-Succinylbenzoate  (cytosol)
   Genes: WP_083968985.1

49. O-succinylbenzoate-CoA ligase, EC 6.2.1.26
   ATP + Coenzyme A + O-Succinylbenzoate => AMP + Diphosphate + O-Succinylbenzoyl-CoA  (cytosol)
   Genes: WP_068272981.1 or WP_083969065.1

50. Naphthoate synthase, EC 4.1.3.36
   O-Succinylbenzoyl-CoA => Coenzyme A + 1,4-Dihydroxy-2-naphthoate  (cytosol)
   Genes: WP_068276810.1

51. Thiamin pyrophosphatase, EC 3.6.1.15
   H2O + Thiamine diphosphate => H+ + Phosphate + Thiamin monophosphate  (cytosol)
   Genes: WP_068270844.1

52. Thiamine-phosphate kinase, EC 2.7.4.16
   ATP + Thiamin monophosphate => ADP + Thiamine diphosphate  (cytosol)
   Genes: WP_068276363.1

53. 4-Hydroxy-L-threonine synthase, EC 4.2.3.1
   H2O + O-Phospho-4-hydroxy-L-threonine => 4-Hydroxy-L-threonine + Phosphate  (cytosol)
   Genes: WP_068277891.1

54. 4-Hydroxy-L-threonine kinase, EC 2.7.1
   4-Hydroxy-L-threonine + ATP => ADP + H+ + O-Phospho-4-hydroxy-L-threonine  (cytosol)

55. Aspartate 1-decarboxylase, EC 4.1.1.15
   L-Aspartate + H+ => Beta-Alanine + CO2  (cytosol)
   Genes: WP_068269740.1

56. Pantothenate synthase, EC 6.3.2.1
   Beta-Alanine + ATP + (R)-Pantoate => AMP + H+ + (R)-Pantothenate + Diphosphate  (cytosol)
   Genes: panC

57. Pantothenate kinase, EC 2.7.1.33
   ATP + (R)-Pantothenate => D-4'-Phosphopantothenate + ADP + H+  (cytosol)
   Genes: WP_068273235.1

58. Phosphopantothenate-cysteine ligase, EC 6.3.2.5
   D-4'-Phosphopantothenate + CTP + L-Cysteine => N-((R)-4-Phosphopantothenoyl)-L-cysteine + CMP + H+ + Diphosphate  (cytosol)
   Genes: WP_068276180.1

59. Phosphopantothenoylcysteine decarboxylase, EC 4.1.1.36
   N-((R)-4-Phosphopantothenoyl)-L-cysteine + H+ => CO2 + Pantetheine 4'-phosphate  (cytosol)
   Genes: WP_068276180.1

60. Pantetheine-phosphate adenylyltransferase, EC 2.7.7.3
   ATP + H+ + Pantetheine 4'-phosphate => Dephospho-CoA + Diphosphate  (cytosol)
   Genes: WP_068274566.1

61. Dephospho-CoA kinase, EC 2.7.1.24
   ATP + Dephospho-CoA => ADP + Coenzyme A + H+  (cytosol)
   Genes: WP_068276650.1

62. L-aspartate oxidase
   L-Aspartate + Ubiquinone-8 => H+ + Iminoaspartate + Ubiquinol-8  (cytosol)
   Genes: WP_068272778.1

63. Quinolinate synthase, EC 2.5.1.72
   Dihydroxyacetone phosphate + Iminoaspartate => 2 H2O + Phosphate + Quinolinate  (cytosol)
   Genes: WP_068272780.1

64. Nicotinate-nucleotide diphosphorylase (carboxylating), EC 2.4.2.19
   2 H+ + 5-Phospho-alpha-D-ribose 1-diphosphate + Quinolinate => CO2 + Nicotinate D-ribonucleotide + Diphosphate  (cytosol)
   Genes: WP_068272775.1

65. L-aspartate oxidase
   L-Aspartate + Menaquinone 8 => H+ + Iminoaspartate + Menaquinol 8  (cytosol)
   Genes: WP_068272778.1

66. L-aspartate oxidase, EC 1.5.99
   L-Aspartate + Fumarate => H+ + Iminoaspartate + Succinate  (cytosol)
   Genes: WP_068272778.1

67. L-aspartate oxidase, EC 1.4.3.16
   L-Aspartate + O2 => H+ + Hydrogen peroxide + Iminoaspartate  (cytosol)
   Genes: WP_068272778.1

68. Cobinamide adenyltransferase, EC 2.5.1.17
   ATP + Cobinamide + H+ <=> Adenosyl cobinamide + Inorganic triphosphate  (cytosol)
   Genes: WP_068274825.1

69. Cob(I)alamin adenosyltransferase, EC 2.5.1.17
   ATP + Cob(I)alamin + H+ <=> Adenosylcobalamin + Inorganic triphosphate  (cytosol)
   Genes: WP_068274825.1

70. Cobinamide adenyltransferase
   ATP + Cobinamide + H2O => Adenosyl cobinamide + Phosphate + Diphosphate  (cytosol)

71. Cob(I)alamin adenosyltransferase, EC 2.5.1.17
   ATP + Cob(I)alamin + H2O => Adenosylcobalamin + Phosphate + Diphosphate  (cytosol)

72. 3,4-Dihydroxy-2-butanone-4-phosphate synthase, EC 4.1.99.12
   D-Ribulose 5-phosphate => 3,4-dihydroxy-2-butanone 4-phosphate + Formate + H+  (cytosol)

73. Riboflavin synthase, EC 2.5.1.78
   4-(1-D-Ribitylamino)-5-aminouracil + 3,4-dihydroxy-2-butanone 4-phosphate => 6,7-Dimethyl-8-(1-D-ribityl)lumazine + 2 H2O + Phosphate  (cytosol)
   Genes: WP_068271957.1 and WP_068271963.1

74. Riboflavin synthase, EC 2.5.1.9
   2 6,7-Dimethyl-8-(1-D-ribityl)lumazine => 4-(1-D-Ribitylamino)-5-aminouracil + Riboflavin  (cytosol)
   Genes: WP_068271957.1 and WP_068271963.1

75. Riboflavin kinase, EC 2.7.1.26
   ATP + Riboflavin => ADP + FMN + H+  (cytosol)
   Genes: WP_068274892.1 or WP_083968953.1

76. FMN adenylyltransferase, EC 2.7.7.2
   ATP + FMN + H+ => Flavin adenine dinucleotide oxidized + Diphosphate  (cytosol)
   Genes: WP_068274892.1

77. FMN reductase, EC 1.5.1.39
   FMN + H+ + Nicotinamide adenine dinucleotide phosphate - reduced => Reduced FMN + Nicotinamide adenine dinucleotide phosphate  (cytosol)
   Genes: WP_068271365.1 or WP_068272827.1

78. Erythrose 4-phosphate dehydrogenase, EC 1.2.1.72
   D-Erythrose 4-phosphate + H2O + Nicotinamide adenine dinucleotide <=> 4-Phospho-D-erythronate + 2 H+ + Nicotinamide adenine dinucleotide - reduced  (cytosol)

79. Erythronate 4-phosphate (4per) dehydrogenase, EC 1.1.1.290
   4-Phospho-D-erythronate + Nicotinamide adenine dinucleotide <=> H+ + Nicotinamide adenine dinucleotide - reduced + 2-Oxo-3-hydroxy-4-phosphobutanoate  (cytosol)

80. FAD reductase, EC 1.5.1.45
   Flavin adenine dinucleotide oxidized + H+ + Nicotinamide adenine dinucleotide - reduced => Flavin adenine dinucleotide reduced + Nicotinamide adenine dinucleotide  (cytosol)
   Genes: WP_083969079.1

81. Fe(III) reduction
   Flavin adenine dinucleotide reduced + 2 Fe3+ => Flavin adenine dinucleotide oxidized + 2 Fe2+ + 2 H+  (cytosol)

82. GDP diphosphokinase, EC 2.7.6.5
   ATP + GDP => AMP + H+ + Guanosine 3',5'-bis(diphosphate)  (cytosol)

83. Guanosine-3',5'-bis(diphosphate) 3'-diphosphatase, EC 3.1.7.2
   H2O + Guanosine 3',5'-bis(diphosphate) => GDP + Diphosphate  (cytosol)
   Genes: WP_083968516.1

84. Glutathione hydralase (periplasmic), EC 3.4.19, 3.4.19.13
   Reduced glutathione + H2O => Cys-Gly + L-Glutamate  (periplasm)
   Genes: WP_068270754.1

85. GTP cyclohydrolase I, EC 3.5.4.16
   GTP + H2O => 2-Amino-4-hydroxy-6-(erythro-1,2,3-trihydroxypropyl)dihydropteridine triphosphate + Formate + H+  (cytosol)
   Genes: WP_068274217.1

86. Dihydroneopterin triphosphate pyrophosphatase, EC 3.6.1.67
   2-Amino-4-hydroxy-6-(erythro-1,2,3-trihydroxypropyl)dihydropteridine triphosphate + H2O => Dihydroneopterin monophosphate + H+ + Diphosphate  (cytosol)
   Genes: WP_068276298.1 or WP_068277268.1 or EEW87_RS01400

87. Dihydroneopterin monophosphate dephosphorylase, EC 3.6.1.-
   Dihydroneopterin monophosphate + H2O => Dihydroneopterin + Phosphate  (cytosol)
   Genes: WP_068270844.1 or EEW87_RS01400

88. GTP cyclohydrolase II (25drapp), EC 3.5.4.25
   GTP + 3 H2O => 2,5-Diamino-6-(ribosylamino)-4-(3H)-pyrimidinone 5'-phosphate + Formate + 2 H+ + Diphosphate  (cytosol)

89. Diaminohydroxyphosphoribosylaminopryrimidine deaminase (25drapp), EC 3.5.4.26
   2,5-Diamino-6-(ribosylamino)-4-(3H)-pyrimidinone 5'-phosphate + H+ + H2O => 5-Amino-6-(5'-phosphoribosylamino)uracil + Ammonium  (cytosol)
   Genes: WP_068271966.1 or WP_068275473.1 or WP_068277178.1

90. 5-amino-6-(5-phosphoribosylamino)uracil reductase, EC 1.1.1.193
   5-Amino-6-(5'-phosphoribosylamino)uracil + H+ + Nicotinamide adenine dinucleotide phosphate - reduced => 5-Amino-6-(5'-phosphoribitylamino)uracil + Nicotinamide adenine dinucleotide phosphate  (cytosol)
   Genes: WP_068275473.1 or WP_068277178.1

91. Pyrimidine phosphatase, EC 3.1.3.-
   5-Amino-6-(5'-phosphoribitylamino)uracil + H2O => 4-(1-D-Ribitylamino)-5-aminouracil + Phosphate  (cytosol)

92. GTP diphosphokinase, EC 2.7.6.5
   ATP + GTP => AMP + Guanosine 3'-diphosphate 5'-triphosphate + H+  (cytosol)
   Genes: WP_068275622.1

93. Guanosine 3'-diphosphate 5'-triphosphate 3'-diphosphatase, EC 3.1.7.2
   Guanosine 3'-diphosphate 5'-triphosphate + H2O => GTP + Diphosphate  (cytosol)
   Genes: WP_083968516.1

94. Hydroxyethylthiazole kinase, EC 2.7.1.50
   4-Methyl-5-(2-hydroxyethyl)-thiazole + ATP => 4-Methyl-5-(2-phosphoethyl)-thiazole + ADP + H+  (cytosol)

95. Thiamine-phosphate diphosphorylase, EC 2.5.1.3
   2-Methyl-4-amino-5-hydroxymethylpyrimidine diphosphate + 4-Methyl-5-(2-phosphoethyl)-thiazole + H+ => Diphosphate + Thiamin monophosphate  (cytosol)

96. Hydroxymethylpyrimidine kinase (ATP), EC 2.7.1.49
   4-Amino-5-hydroxymethyl-2-methylpyrimidine + ATP => 4-Amino-2-methyl-5-phosphomethylpyrimidine + ADP + H+  (cytosol)
   Genes: WP_068276431.1

97. Phosphomethylpyrimidine kinase, EC 2.7.4.7
   4-Amino-2-methyl-5-phosphomethylpyrimidine + ATP => 2-Methyl-4-amino-5-hydroxymethylpyrimidine diphosphate + ADP  (cytosol)

98. 2-Methyl-4-amino-5-hydroxymethylpyrimidine diphosphatase
   2-Methyl-4-amino-5-hydroxymethylpyrimidine diphosphate + H2O => 4-Amino-2-methyl-5-phosphomethylpyrimidine + H+ + Phosphate  (cytosol)
   Genes: WP_068270844.1

99. Isochorismate synthase, EC 5.4.4.2
   Chorismate <=> Isochorismate  (cytosol)
   Genes: WP_068276840.1

100. 3-methyl-2-oxobutanoate hydroxymethyltransferase, EC 2.1.2.11
   3-Methyl-2-oxobutanoate + H2O + 5,10-Methylenetetrahydrofolate => 2-Dehydropantoate + 5,6,7,8-Tetrahydrofolate  (cytosol)
   Genes: WP_068274113.1

101. 2-dehydropantoate 2-reductase, EC 1.1.1.169
   2-Dehydropantoate + H+ + Nicotinamide adenine dinucleotide phosphate - reduced => Nicotinamide adenine dinucleotide phosphate + (R)-Pantoate  (cytosol)
   Genes: WP_068272021.1 or WP_068274492.1

102. NAD diphosphatase, EC 3.6.1.9
   H2O + Nicotinamide adenine dinucleotide => AMP + 2 H+ + NMN  (cytosol)
   Genes: WP_068277466.1 or WP_083968717.1

103. Nicotinamide-nucleotide adenylyltransferase, EC 2.7.7.18
   ATP + H+ + NMN => Nicotinamide adenine dinucleotide + Diphosphate  (cytosol)

104. NMN nucleosidase, EC 3.2.2.14
   H2O + NMN => H+ + Nicotinamide + Alpha-D-Ribose 5-phosphate  (cytosol)

105. Nicotinamidase, EC 3.5.1.19
   H2O + Nicotinamide => Nicotinate + Ammonium  (cytosol)
   Genes: WP_068273667.1 or WP_068275087.1

106. NAD kinase, EC 2.7.1.23
   ATP + Nicotinamide adenine dinucleotide => ADP + H+ + Nicotinamide adenine dinucleotide phosphate  (cytosol)
   Genes: EEW87_RS02730

107. Thiamine kinase, EC 2.7.1.89
   ATP + Thiamin => ADP + H+ + Thiamin monophosphate  (cytosol)